Protein glycosylation in Cyclospora cayetanensis

Class: Protein modification. Proteins placed by automatic annotation (unreviewed entries).

Member: UDP-N-acetylglucosamine--dolichyl-phosphate N-acetylglucosaminephosphotransferase (EC 2.7.8.15). Genes: LOC34618589 (A0A6P6S5E9)
  a di-trans,poly-cis-dolichyl phosphate + UDP-N-acetyl-alpha-D-glucosamine = an N-acetyl-alpha-D-glucosaminyl-diphospho-di-trans,poly-cis-dolichol + UMP [RHEA:13289]
Member: dolichyl-phosphate beta-D-mannosyltransferase (EC 2.4.1.83). Genes: LOC34619556 (A0A6P6RW64)
  a di-trans,poly-cis-dolichyl phosphate + GDP-alpha-D-mannose = a di-trans,poly-cis-dolichyl beta-D-mannosyl phosphate + GDP [RHEA:21184]
Member: dolichyl-diphosphooligosaccharide--protein glycotransferase (EC 2.4.99.18). Genes: cyc_02519 (A0A1D3D9K6), LOC34619362 (A0A6P6S0Q2)
  a di-trans,poly-cis-dolichyl diphosphooligosaccharide + L-asparaginyl-[protein] = N(4)-(oligosaccharide-(1->4)-N-acetyl-beta-D-glucosaminyl-(1->4)-N-acetyl-beta-D-glucosaminyl)-L-asparaginyl-[protein] + a di-trans,poly-cis-dolichyl diphosphate + H(+) [RHEA:22980]
Member: GDP-Man:Man1GlcNAc2-PP-dolichol alpha-1,3-mannosyltransferase (EC 2.4.1.132); GDP-Man:Man2GlcNAc2-PP-dolichol alpha-1,6-mannosyltransferase (EC 2.4.1.257). Genes: cyc_00322 (A0A1D3CTD8)
  a beta-D-Man-(1->4)-beta-D-GlcNAc-(1->4)-alpha-D-GlcNAc-diphospho-di-trans,poly-cis-dolichol + GDP-alpha-D-mannose = an alpha-D-Man-(1->3)-beta-D-Man-(1->4)-beta-D-GlcNAc-(1->4)-alpha-D-GlcNAc-diphospho-di-trans,poly-cis-dolichol + GDP + H(+) [RHEA:29515]
  an alpha-D-Man-(1->3)-beta-D-Man-(1->4)-beta-D-GlcNAc-(1->4)-alpha-D-GlcNAc-diphospho-di-trans,poly-cis-dolichol + GDP-alpha-D-mannose = an alpha-D-Man-(1->3)-[alpha-D-Man-(1->6)]-beta-D-Man-(1->4)-beta-D-GlcNAc-(1->4)-alpha-D-GlcNAc-diphospho-di-trans,poly-cis-dolichol + GDP + H(+) [RHEA:29519]
Member: GDP-Man:Man2GlcNAc2-PP-dolichol alpha-1,6-mannosyltransferase (EC 2.4.1.257); GDP-Man:Man1GlcNAc2-PP-dolichol alpha-1,3-mannosyltransferase (EC 2.4.1.132). Genes: LOC34617517 (A0A6P6RTR7)
  an alpha-D-Man-(1->3)-beta-D-Man-(1->4)-beta-D-GlcNAc-(1->4)-alpha-D-GlcNAc-diphospho-di-trans,poly-cis-dolichol + GDP-alpha-D-mannose = an alpha-D-Man-(1->3)-[alpha-D-Man-(1->6)]-beta-D-Man-(1->4)-beta-D-GlcNAc-(1->4)-alpha-D-GlcNAc-diphospho-di-trans,poly-cis-dolichol + GDP + H(+) [RHEA:29519]
  a beta-D-Man-(1->4)-beta-D-GlcNAc-(1->4)-alpha-D-GlcNAc-diphospho-di-trans,poly-cis-dolichol + GDP-alpha-D-mannose = an alpha-D-Man-(1->3)-beta-D-Man-(1->4)-beta-D-GlcNAc-(1->4)-alpha-D-GlcNAc-diphospho-di-trans,poly-cis-dolichol + GDP + H(+) [RHEA:29515]
Other members. Genes: cyc_08115 (A0A1D3CXV6), cyc_02077 (A0A1D3D074), cyc_04325 (A0A1D3D758), cyc_01609 (A0A1D3D921), LOC34623630 (A0A6P5WC24), LOC34623928 (A0A6P5WD50), LOC34618976 (A0A6P6RX68), LOC34620871 (A0A6P6RYJ4)
